L-leucine biosynthesis in Desulfacinum hydrothermale DSM 13146

Class: Amino-acid biosynthesis. Proteins placed by automatic annotation (unreviewed entries).

Sub-pathway: L-leucine from 3-methyl-2-oxobutanoate
Step 1 of 4: 2-isopropylmalate synthase (EC 2.3.3.13). Genes: leuA (SAMN02746041_01179, A0A1W1XCA4)
  3-methyl-2-oxobutanoate + acetyl-CoA + H2O = (2S)-2-isopropylmalate + CoA + H(+) [RHEA:21524]
Step 2 of 4: 3-isopropylmalate dehydratase (EC 4.2.1.33). Genes: leuC (SAMN02746041_01693, A0A1W1XH54), leuC (SAMN02746041_01928, A0A1W1XJB7), leuD (SAMN02746041_01929, A0A1W1XKK6)
  (2R,3S)-3-isopropylmalate = (2S)-2-isopropylmalate [RHEA:32287]
Step 3 of 4: 3-isopropylmalate dehydrogenase (EC 1.1.1.85). Genes: leuB (SAMN02746041_03071, A0A1W1XV68)
  (2R,3S)-3-isopropylmalate + NAD(+) = 4-methyl-2-oxopentanoate + CO2 + NADH [RHEA:32271]
Step 4 of 4: branched-chain-amino-acid transaminase (EC 2.6.1.42). Genes: SAMN02746041_01033 (A0A1W1XA78)
  L-valine + 2-oxoglutarate = 3-methyl-2-oxobutanoate + L-glutamate [RHEA:24813]
  L-leucine + 2-oxoglutarate = 4-methyl-2-oxopentanoate + L-glutamate [RHEA:18321]
  L-isoleucine + 2-oxoglutarate = (S)-3-methyl-2-oxopentanoate + L-glutamate [RHEA:24801]
